A KEGG organism pathway
Organism: Agelaius tricolor (tricolored blackbird) (Eukaryotes > Animals > Birds > Passeriformes)
Projected from a reference pathway through KEGG orthologs, so not all of it need apply to this organism.
Only part of this genome's gene assignments is listed here.

[Interactions and regulation (reference wiring, genes placed by orthology)]
* HGS binds TSG101.
* PPIA binds TNPO3.
* TNPO3 binds CPSF6/CPSF7.
* CPSF6/CPSF7 binds TNPO3.
* TNPO3 binds PPIA.
* RAN binds XPO1.
* AFF4 binds CDK9, CCNT2/CCNT1, ELL and MLLT3/MLLT1.
* CDK9 phosphorylates NELFA/NELFB/NELFCD and SUPT4H1/SUPT5H.

[Genes]
* FURIN (139596642): furin [K01349; EC 3.4.21.75]
* CDK9 (139603308): cyclin-dependent kinase 9 [K02211; EC 2.7.11.22, 2.7.11.23]
* PPIA (139585186): peptidyl-prolyl cis-trans isomerase A (cyclophilin A) [K03767; EC 5.2.1.8]
* CXCR4 (139593914): C-X-C chemokine receptor type 4 [K04189]
* EP300 (139588059): E1A/CREB-binding protein [K04498; EC 2.3.1.48]
* CREBBP (139598260): E1A/CREB-binding protein [K04498; EC 2.3.1.48]
* KAT2B (139591115): histone acetyltransferase [K06062; EC 2.3.1.48]
* KAT2A (139601585): histone acetyltransferase [K06062; EC 2.3.1.48]
* CD4 (139593181): T-cell surface glycoprotein CD4 [K06454]
* RAN (139598488): GTP-binding nuclear protein Ran [K07936]
* PIN1 (139585945): peptidyl-prolyl cis-trans isomerase NIMA-interacting 1 [K09578; EC 5.2.1.8]
* 139585962: microtubule-associated protein 1 [K10429]
* MAP1B (139589079): microtubule-associated protein 1 [K10429]
* MAP1A (139596633): microtubule-associated protein 1 [K10429]
* MAP1S (139602415): microtubule-associated protein 1 [K10429]
* SMARCB1 (139598823): SWI/SNF-related matrix-associated actin-dependent regulator of chromatin subfamily B member 1 [K11648]
* RGPD4 (139591736): E3 SUMO-protein ligase RanBP2 [K12172; EC 2.3.2.-]
* HGS (139602034): hepatocyte growth factor-regulated tyrosine kinase substrate [K12182]
* TSG101 (139590320): ESCRT-I complex subunit TSG101 [K12183]
* CHMP6 (139601959): charged multivesicular body protein 6 [K12195]
* VPS4A (139596537): vacuolar protein-sorting-associated protein 4 [K12196]
* VPS4B (139602987): vacuolar protein-sorting-associated protein 4 [K12196]
* PDCD6IP (139591259): programmed cell death 6-interacting protein [K12200]
* XPO1 (139597434): exportin-1 [K14290]
* NUP153 (139602117): nuclear pore complex protein Nup153 [K14296]
* CPSF6 (139588290): cleavage and polyadenylation specificity factor subunit 6/7 [K14398]
* CPSF7 (139590518): cleavage and polyadenylation specificity factor subunit 6/7 [K14398]
* 139591523: interferon-induced GTP-binding protein Mx [K14754]
* SUPT4H1 (139600014): transcription elongation factor SPT4 [K15171]
* SUPT5H (139587044): transcription elongation factor SPT5 [K15172]
* NELFA (139599829): negative elongation factor A [K15179]
* NELFB (139603218): negative elongation factor B [K15180]
* NELFCD (139599356): negative elongation factor C/D [K15181]
* ELL (139602409): RNA polymerase II elongation factor ELL [K15183]
* AFF4 (139597866): AF4/FMR2 family member 4 [K15185]
* MLLT3 (139589001): YEATS domain-containing protein 1/3 [K15187]
* MLLT1 (139602100): YEATS domain-containing protein 1/3 [K15187]
* CCNT2 (139593906): cyclin T [K15188]
* CCNT1 (139604798): cyclin T [K15188]
* TNPO3 (139585623): transportin-3 [K15436]
* BICD1 (139587819): protein bicaudal D [K18739]
* BICD2 (139596093): protein bicaudal D [K18739]
* SAMHD1 (139604342): deoxynucleoside triphosphate triphosphohydrolase SAMHD1 [K22544; EC 3.1.5.-]
* PSIP1 (139589018): PC4 and SFRS1-interacting protein [K25057]
* SERINC5 (139589144): serine incorporator 5 [K25655]
* MDFIC (139588386): MyoD family inhibitor domain-containing protein [K27688]

This pathway is Viral life cycle - HIV-1 - Agelaius tricolor (tricolored blackbird).
KEGG pathway atrc03250
Class: Genetic Information Processing > Information processing in viruses
